Butanoate metabolism in Sphingobium baderi DE 13
Subsystem of EMBL GEMs Sphingobium baderi DE 13, a genome-scale metabolic model of Sphingobium baderi DE 13. It holds 5 reactions and 4 genes.
The model file names no subsystems; reactions are grouped by the subsystem or pathway that their identifiers have in BiGG, VMH, KEGG or MetaCyc, so a group may be only a fragment of its pathway.

- NAD+ + R Acetoin => H+ + NADH + Diacetyl in the cytosol. Acetoin dehydrogenase (EC 1.1.1.303), encoded by WP_082635076.1.
- NADP+ + R Acetoin => H+ + NADPH + Diacetyl in the cytosol. Acetoin dehydrogenase, encoded by WP_082635076.1.
- ATP + Butyrate (n-C4:0) => ADP + Butanoyl phosphate in the cytosol. Butyrate kinase (EC 2.7.2.7), no gene assigned.
- Butanoyl-CoA + Phosphate <=> CoA + Butanoyl phosphate in the cytosol. Phosphate butyryltransferase (EC 2.3.1.19), encoded by WP_030090401.1.
- CO2 + H2O <=> H+ + Bicarbonate in the cytosol. HCO3 equilibration reaction (EC 4.2.1.1), encoded by WP_062067574.1 or WP_062068823.1 (can also be spontaneous).

Genes: WP_082635076.1, WP_062067574.1, WP_062068823.1, WP_030090401.1